Peptidoglycan biosynthesis in Legionella parisiensis

Class: Cell wall biogenesis. Proteins placed by automatic annotation (unreviewed entries).

Member: D-alanine--D-alanine ligase (EC 6.3.2.4). Genes: ddl (lpari_00182, A0A1E5JW81)
  2 D-alanine + ATP = D-alanyl-D-alanine + ADP + phosphate + H(+) [RHEA:11224]
Member: UDP-N-acetylmuramate dehydrogenase (EC 1.3.1.98). Genes: murB (lpari_00181, A0A1E5JW94)
  UDP-N-acetyl-alpha-D-muramate + NADP(+) = UDP-N-acetyl-3-O-(1-carboxyvinyl)-alpha-D-glucosamine + NADPH + H(+) [RHEA:12248]
Member: glutamate racemase (EC 5.1.1.3). Genes: murI (lpari_01670, A0A1E5JS54)
  L-glutamate = D-glutamate [RHEA:12813]
Member: UDP-N-acetylmuramoyl-L-alanine--D-glutamate ligase (EC 6.3.2.9). Genes: murD_2 (lpari_00751, A0A1E5JUR5), murD_1 (lpari_00178, A0A1E5JXH6)
  UDP-N-acetyl-alpha-D-muramoyl-L-alanine + D-glutamate + ATP = UDP-N-acetyl-alpha-D-muramoyl-L-alanyl-D-glutamate + ADP + phosphate + H(+) [RHEA:16429]
Member: UDP-N-acetylglucosamine 1-carboxyvinyltransferase (EC 2.5.1.7). Genes: murA (lpari_01048, A0A1E5JTQ8)
  phosphoenolpyruvate + UDP-N-acetyl-alpha-D-glucosamine = UDP-N-acetyl-3-O-(1-carboxyvinyl)-alpha-D-glucosamine + phosphate [RHEA:18681]
Member: UDP-N-acetylmuramate--L-alanine ligase (EC 6.3.2.8). Genes: murC (lpari_00180, A0A1E5JWB8)
  UDP-N-acetyl-alpha-D-muramate + L-alanine + ATP = UDP-N-acetyl-alpha-D-muramoyl-L-alanine + ADP + phosphate + H(+) [RHEA:23372]
Member: UDP-N-acetylmuramoyl-L-alanyl-D-glutamate--2,6-diaminopimelate ligase (EC 6.3.2.13). Genes: murE (lpari_02751, A0A1E5JPG5)
  UDP-N-acetyl-alpha-D-muramoyl-L-alanyl-D-glutamate + meso-2,6-diaminopimelate + ATP = UDP-N-acetyl-alpha-D-muramoyl-L-alanyl-gamma-D-glutamyl-meso-2,6-diaminopimelate + ADP + phosphate + H(+) [RHEA:23676]
Member: peptidoglycan glycosyltransferase (EC 2.4.99.28). Genes: pbpF (lpari_03515, A0A1E5JLU0), mrcA (lpari_02732, A0A1E5JPU9), mrdB (lpari_00598, A0A1E5JUX5), ftsW (lpari_00179, A0A1E5JW82)
  [GlcNAc-(1->4)-Mur2Ac(oyl-L-Ala-gamma-D-Glu-L-Lys-D-Ala-D-Ala)](n)-di-trans,octa-cis-undecaprenyl diphosphate + beta-D-GlcNAc-(1->4)-Mur2Ac(oyl-L-Ala-gamma-D-Glu-L-Lys-D-Ala-D-Ala)-di-trans,octa-cis-undecaprenyl diphosphate = [GlcNAc-(1->4)-Mur2Ac(oyl-L-Ala-gamma-D-Glu-L-Lys-D-Ala-D-Ala)](n+1)-di-trans,octa-cis-undecaprenyl diphosphate + di-trans,octa-cis-undecaprenyl diphosphate + H(+) [RHEA:23708]
Member: UDP-N-acetylmuramoyl-tripeptide--D-alanyl-D-alanine ligase (EC 6.3.2.10). Genes: murF (lpari_00176, A0A1E5JW55)
  D-alanyl-D-alanine + UDP-N-acetyl-alpha-D-muramoyl-L-alanyl-gamma-D-glutamyl-meso-2,6-diaminopimelate + ATP = UDP-N-acetyl-alpha-D-muramoyl-L-alanyl-gamma-D-glutamyl-meso-2,6-diaminopimeloyl-D-alanyl-D-alanine + ADP + phosphate + H(+) [RHEA:28374]
Member: phospho-N-acetylmuramoyl-pentapeptide-transferase (EC 2.7.8.13). Genes: mraY (lpari_00177, A0A1E5JW68)
  UDP-N-acetyl-alpha-D-muramoyl-L-alanyl-gamma-D-glutamyl-meso-2,6-diaminopimeloyl-D-alanyl-D-alanine + di-trans,octa-cis-undecaprenyl phosphate = di-trans,octa-cis-undecaprenyl diphospho-N-acetyl-alpha-D-muramoyl-L-alanyl-D-glutamyl-meso-2,6-diaminopimeloyl-D-alanyl-D-alanine + UMP [RHEA:28386]
Member: undecaprenyldiphospho-muramoylpentapeptide beta-N-acetylglucosaminyltransferase (EC 2.4.1.227). Genes: murG (lpari_02029, A0A1E5JR28)
  di-trans,octa-cis-undecaprenyl diphospho-N-acetyl-alpha-D-muramoyl-L-alanyl-D-glutamyl-meso-2,6-diaminopimeloyl-D-alanyl-D-alanine + UDP-N-acetyl-alpha-D-glucosamine = di-trans,octa-cis-undecaprenyl diphospho-[N-acetyl-alpha-D-glucosaminyl-(1->4)]-N-acetyl-alpha-D-muramoyl-L-alanyl-D-glutamyl-meso-2,6-diaminopimeloyl-D-alanyl-D-alanine + UDP + H(+) [RHEA:31227]
Other members. Genes: lpari_02428 (A0A097NZ09), ycfS (lpari_02897, A0A1E5JNQ3), lpari_02903 (A0A1E5JNQ7), lpari_02761 (A0A1E5JPH5), ftsI (lpari_02752, A0A1E5JPW6), lpari_02069 (A0A1E5JQQ6), ykuD (lpari_00964, A0A1E5JU26), lpari_00610 (A0A1E5JUY1), lpari_00593 (A0A1E5JUY9), lpari_00670 (A0A1E5JV40), dacC_1 (lpari_00675, A0A1E5JV72), lpari_00714 (A0A1E5JV75), mrdA (lpari_00599, A0A1E5JVD9), murJ (lpari_00354, A0A1E5JVM5), lpari_00362 (A0A1E5JVP1)
